# Non-homologous end-joining - Aromatoleum aromaticum
KEGG pathway eba03450
Organism: Aromatoleum aromaticum (Prokaryotes > Bacteria > Betaproteobacteria > Aromatoleum)
Genes are placed on KEGG's reference pathway by orthology. The organism may not use every step.
Class: Genetic Information Processing > Replication and repair

[Genes]
ebA6657: hypothetical protein [K10979]
ebA6655: ATP-dependent DNA ligase [K01971; EC 6.5.1.1]
